Tricarboxylic acid cycle in Metapseudomonas lalkuanensis

Class: Carbohydrate metabolism. Proteins placed by automatic annotation (unreviewed entries).

Sub-pathway: succinate from succinyl-CoA (ligase route)
Step 1 of 1: succinate--CoA ligase (ADP-forming) (EC 6.2.1.5); succinate--CoA ligase (GDP-forming) (EC 6.2.1.4). Genes: sucD (FXN65_10095, A0A5J6QJ27), sucC (FXN65_10090, A0A5J6QL90)
  succinate + ATP + CoA = succinyl-CoA + ADP + phosphate [RHEA:17661]
  GTP + succinate + CoA = succinyl-CoA + GDP + phosphate [RHEA:22120]

Sub-pathway: fumarate from succinate (eukaryal route)
Step 1 of 1: succinate dehydrogenase (EC 1.3.5.1). Genes: FXN65_10065 (A0A5J6QIQ9)
  a quinone + succinate = fumarate + a quinol [RHEA:40523]

Sub-pathway: (S)-malate from fumarate
Step 1 of 1: fumarate hydratase (EC 4.2.1.2). Genes: fumC (FXN65_06235, A0A5J6QK74)
  (S)-malate = fumarate + H2O [RHEA:12460]

Sub-pathway: oxaloacetate from (S)-malate (quinone route)
Step 1 of 1: malate dehydrogenase (quinone) (EC 1.1.5.4). Genes: mqo (FXN65_12125, A0A5J6QM95), mqo (FXN65_23155, A0A5J6QQ45)
  (S)-malate + a quinone = a quinol + oxaloacetate [RHEA:46012]

Sub-pathway: isocitrate from oxaloacetate
Step 1 of 2: citrate synthase (unknown stereospecificity) (EC 2.3.3.16); citrate (Si)-synthase (EC 2.3.3.1). Genes: gltA (FXN65_10050, A0A5J6QIJ6)
  oxaloacetate + acetyl-CoA + H2O = citrate + CoA + H(+) [RHEA:16845]
Step 1 of 2: citrate synthase (unknown stereospecificity) (EC 2.3.3.16); citrate (Si)-synthase (EC 2.3.3.1); 2-methylcitrate synthase (EC 2.3.3.5). Genes: prpC (FXN65_18230, A0A5J6QQA3)
  oxaloacetate + acetyl-CoA + H2O = citrate + CoA + H(+) [RHEA:16845]
  propanoyl-CoA + oxaloacetate + H2O = (2S,3S)-2-methylcitrate + CoA + H(+) [RHEA:23780]
Step 2 of 2: aconitate hydratase (EC 4.2.1.3). Genes: acnA (FXN65_18715, A0A5J6QNA8)
  citrate = D-threo-isocitrate [RHEA:10336]
Step 2 of 2: aconitate hydratase (EC 4.2.1.3); 2-methylisocitrate dehydratase (EC 4.2.1.99). Genes: acnB (FXN65_18100, A0A5J6QWT2)
  citrate = D-threo-isocitrate [RHEA:10336]
  (2S,3R)-3-hydroxybutane-1,2,3-tricarboxylate = 2-methyl-cis-aconitate + H2O [RHEA:17941]

Not placed at a step:
Other members. Genes: sdhD (FXN65_10060, A0A5J6QNI5)
